# Protein homeostasis > ubiquitin-proteasome system > membrane-associated protein degradation > ER-associated protein degradation (ERAD) > HRD1 E3 ubiquitin ligase complex > adaptor protein component HRD3

Organism: Calamus simplicifolius
Source: MapMan bin assignment (PLAZA 5.0)

Genes assigned to this bin (3):
- CALSI_Maker00024742
- CALSI_Maker00006380
- CALSI_Maker00010646

Identifier: 19.2.4.2.1.3
Parent bin: Protein homeostasis > ubiquitin-proteasome system > membrane-associated protein degradation > ER-associated protein degradation (ERAD) > HRD1 E3 ubiquitin ligase complex
